7-cyano-7-deazaguanine biosynthesis in Pontibacter indicus

Class: Purine metabolism. Proteins placed by automatic annotation (unreviewed entries).

Member: 6-carboxytetrahydropterin synthase (EC 4.1.2.50). Genes: SAMN05444128_0163 (A0A1R3WAC4), SAMN05444128_2674 (A0A1R3XJN3), SAMN05444128_2965 (A0A1R3XQ42)
  7,8-dihydroneopterin 3'-triphosphate + H2O = 6-carboxy-5,6,7,8-tetrahydropterin + triphosphate + acetaldehyde + 2 H(+) [RHEA:27966]
Member: 7-carboxy-7-deazaguanine synthase (EC 4.3.99.3). Genes: queE (SAMN05444128_1071, A0A1R3WVI8)
  6-carboxy-5,6,7,8-tetrahydropterin + H(+) = 7-carboxy-7-carbaguanine + NH4(+) [RHEA:27974]
